1,4-dihydroxy-2-naphthoate biosynthesis in Jejuia pallidilutea

Class: Quinol/quinone metabolism. Proteins placed by automatic annotation (unreviewed entries).

Sub-pathway: 1,4-dihydroxy-2-naphthoate from chorismate
Step 2 of 7: 2-succinyl-5-enolpyruvyl-6-hydroxy-3-cyclohexene-1-carboxylic-acid synthase (EC 2.2.1.9). Genes: menD (JCM19538_3169, A0A090WAF0)
  isochorismate + 2-oxoglutarate + H(+) = 5-enolpyruvoyl-6-hydroxy-2-succinyl-cyclohex-3-ene-1-carboxylate + CO2 [RHEA:25593]
Step 6 of 7: 1,4-dihydroxy-2-naphthoyl-CoA synthase (EC 4.1.3.36). Genes: menB (JCM19538_528, A0A090VXR2)
  2-succinylbenzoyl-CoA + H(+) = 1,4-dihydroxy-2-naphthoyl-CoA + H2O [RHEA:26562]
